CoA synthesis in Holdemania massiliensis AP2
Subsystem of AGORA2 Holdemania massiliensis AP2, a genome-scale metabolic model of Holdemania massiliensis AP2, version 2.01. It holds 7 reactions and 4 genes.
Reactions are grouped by the subsystem they have in other AGORA2 strains.

1. acyl-carrier protein synthase, EC 2.7.8.7
   apoprotein + CoA => acyl carrier protein + H+ + adenosine 3,5-bismonophosphate(4-)  (cytoplasm)

2. Pantothenate Kinase, EC 2.7.1.33
   ATP + (R)-Pantothenate => D-4-Phosphopantothenate + ADP + H+  (cytoplasm)
   Genes: BN162_RS06995 or BN162_RS16660

3. Phosphopantothenate-Cysteine Ligase, EC 6.3.2.-, 6.3.2.5
   D-4-Phosphopantothenate + ATP + L-cysteine => N-((R)-4-Phosphopantothenoyl)-L-cysteine + AMP + H+ + Diphosphate  (cytoplasm)
   Genes: BN162_RS07000

4. Phosphopantothenoylcysteine Decarboxylase, EC 4.1.1.36
   N-((R)-4-Phosphopantothenoyl)-L-cysteine + H+ => CO2 + Pantetheine 4-phosphate  (cytoplasm)
   Genes: BN162_RS07000 and BN162_RS07000

5. Phosphopantetheine Adenylyltransferase (Ec 2.7.7.3)
   ATP + H+ + Pantetheine 4-phosphate => Dephospho-CoA + Diphosphate  (cytoplasm)
   Genes: BN162_RS03680

6. Dephospho Coenzyme A Kinase, EC 2.7.1.24
   ATP + Dephospho-CoA => ADP + CoA + H+  (cytoplasm)

7. (R)-4-Phosphopantothenate:L-Cysteine Ligase Ec:6.3.2.5
   D-4-Phosphopantothenate + CTP + L-cysteine => N-((R)-4-Phosphopantothenoyl)-L-cysteine + CMP + H+ + Diphosphate  (cytoplasm)
   Genes: BN162_RS07000